A KEGG organism pathway
Organism: Flaviflexus ciconiae (Prokaryotes > Bacteria > Actinomycetota > Flaviflexus)
The steps and any description are KEGG's general ones. This genome's genes are matched to them by orthology.

Reaction sequence 1:
(1) D-Fructose 6-phosphate <=> D-Mannose 6-phosphate. D-Mannose 6-phosphate <=> D-Fructose 6-phosphate (R00772, EC 5.3.1.8). Catalysed by mannose-6-phosphate isomerase: manA (EJ997_11085).
(2) D-Mannose 6-phosphate <=> D-Mannose 1-phosphate (R01818, EC 5.4.2.8). Catalysed by phosphomannomutase: EJ997_05630.
(3) D-Mannose 1-phosphate => GDP-mannose. GTP + D-Mannose 1-phosphate <=> Diphosphate + GDP-mannose (R00885, EC 2.7.7.13). Catalysed by mannose-1-phosphate guanylyltransferase: EJ997_05670.

Further reactions:
D-Fructose => D-Fructose 6-phosphate. ATP + D-Fructose <=> ADP + D-Fructose 6-phosphate (R00760, EC 2.7.1.4). Catalysed by fructokinase: EJ997_12355, EJ997_04340.
D-Fructose 6-phosphate => D-Fructose 1,6-bisphosphate. ATP + D-Fructose 6-phosphate <=> ADP + D-Fructose 1,6-bisphosphate (R00756, EC 2.7.1.11). Catalysed by 6-phosphofructokinase 1: EJ997_05740.
D-Fructose 1,6-bisphosphate => D-Fructose 6-phosphate. D-Fructose 1,6-bisphosphate + H2O <=> D-Fructose 6-phosphate + Orthophosphate (R00762, EC 3.1.3.11). Catalysed by fructose-1,6-bisphosphatase I: EJ997_05200.
D-Fructose 6-phosphate <=> D-Fructose 1,6-bisphosphate. Diphosphate + D-Fructose 6-phosphate <=> Orthophosphate + D-Fructose 1,6-bisphosphate (R00764, EC 2.7.1.90). Catalysed by diphosphate-dependent phosphofructokinase: EJ997_02410.
D-Fructose 1,6-bisphosphate <=> D-Glyceraldehyde 3-phosphate. D-Fructose 1,6-bisphosphate <=> Glycerone phosphate + D-Glyceraldehyde 3-phosphate (R01068, EC 4.1.2.13). Catalysed by fructose-bisphosphate aldolase, class II: EJ997_04390.
D-Glyceraldehyde 3-phosphate <=> Glycerone phosphate (R01015, EC 5.3.1.1). Catalysed by triosephosphate isomerase (TIM): EJ997_03850.
D-Fructose 1-phosphate <=> Glycerone phosphate + D-Glyceraldehyde (R02568, EC 4.1.2.13). Catalysed by fructose-bisphosphate aldolase, class II: EJ997_04390.
D-Sorbitol <=> D-Fructose. D-Sorbitol + NAD+ <=> D-Fructose + NADH + H+ (R00875, EC 1.1.1.14). Catalysed by L-iditol 2-dehydrogenase: EJ997_07445, EJ997_07470, EJ997_11780, EJ997_07500, EJ997_07580, EJ997_11350, EJ997_11810.
D-Allose 6-phosphate <=> D-Allulose 6-phosphate (R09030, EC 5.3.1.6). Catalysed by ribose 5-phosphate isomerase B: EJ997_12640, EJ997_07780.

This pathway is Fructose and mannose metabolism - Flaviflexus ciconiae.
KEGG pathway flh00051
Class: Metabolism > Carbohydrate metabolism

Modules complete in this genome:
GDP-Man biosynthesis, Fru-6P => GDP-Man (M01000)
